# Pbr032366.1 targets (part 1 of 2)

Organism: Pyrus bretschneideri
Source: PlantRegMap
Method: promoter scan with the factor's binding motif, no further support

Genes with the motif in their promoter (2564):
Pbr032812.1, Pbr021652.2, Pbr034354.1, Pbr003094.1, Pbr025041.1, Pbr027757.1, Pbr000314.1, Pbr011458.1, Pbr035765.1, Pbr000022.1, Pbr020631.1, Pbr026375.1, Pbr030887.1, Pbr032443.1, Pbr021949.1, Pbr026273.1, Pbr022175.1, Pbr004537.1, Pbr017198.1, Pbr000694.1, Pbr029513.1, Pbr038227.1, Pbr004279.1, Pbr010686.1, Pbr002287.1,
Pbr037486.1, Pbr040601.1, Pbr039138.1, Pbr042813.1, Pbr002667.1, Pbr000575.1, Pbr002747.1, Pbr022798.1, Pbr028929.1, Pbr016407.1, Pbr038144.1, Pbr030459.1, Pbr034763.1, Pbr022361.1, Pbr042756.1, Pbr025616.1, Pbr009956.1, Pbr040640.1, Pbr029177.1, Pbr042524.1, Pbr022133.1, Pbr016489.1, Pbr007414.1, Pbr036773.1, Pbr031986.1,
Pbr021628.2, Pbr039024.1, Pbr003683.1, Pbr017104.1, Pbr005219.1, Pbr016308.1, Pbr020093.1, Pbr016050.1, Pbr034001.1, Pbr009254.1, Pbr031246.1, Pbr035440.1, Pbr024544.4, Pbr012864.1, Pbr038124.1, Pbr023120.1, Pbr006308.1, Pbr011135.1, Pbr019714.1, Pbr031689.1, Pbr011890.1, Pbr010602.1, Pbr038488.1, Pbr025535.1, Pbr023463.1,
Pbr008243.1, Pbr015383.1, Pbr010481.1, Pbr040191.1, Pbr025658.1, Pbr014257.1, Pbr018015.1, Pbr011006.1, Pbr030356.1, Pbr032061.1, Pbr028208.1, Pbr001456.2, Pbr033942.1, Pbr004784.1, Pbr037085.1, Pbr017208.1, Pbr040083.1, Pbr026789.1, Pbr004272.1, Pbr023072.1, Pbr039217.1, Pbr028216.1, Pbr034668.1, Pbr037428.1, Pbr042920.1,
Pbr014097.1, Pbr032289.1, Pbr000854.1, Pbr015250.1, Pbr002152.1, Pbr001410.1, Pbr034162.1, Pbr036805.2, Pbr027160.2, Pbr017245.1, Pbr023462.1, Pbr041191.1, Pbr034473.1, Pbr016575.1, Pbr011265.1, Pbr032866.1, Pbr013586.1, Pbr034943.1, Pbr041800.1, Pbr008022.1, Pbr001522.1, Pbr039711.1, Pbr025176.1, Pbr014995.1, Pbr001396.1,
Pbr015102.1, Pbr001833.1, Pbr017211.1, Pbr002611.1, Pbr010200.1, Pbr037661.1, Pbr004835.1, Pbr042693.1, Pbr025205.1, Pbr014506.1, Pbr011056.1, Pbr042658.1, Pbr019960.1, Pbr009876.1, Pbr035763.1, Pbr007006.1, Pbr028565.1, Pbr013125.1, Pbr001259.1, Pbr008925.1, Pbr028964.1, Pbr014960.1, Pbr040408.1, Pbr014657.1, Pbr038786.1,
Pbr028718.1, Pbr016207.1, Pbr034844.1, Pbr038266.1, Pbr013183.1, Pbr038563.1, Pbr015763.1, Pbr017241.1, Pbr036801.2, Pbr036358.1, Pbr040362.1, Pbr016113.1, Pbr018495.1, Pbr022534.1, Pbr023181.1, Pbr029362.1, Pbr039772.2, Pbr009707.2, Pbr017930.1, Pbr032633.1, Pbr031849.1, Pbr014295.1, Pbr037184.1, Pbr029959.2, Pbr020507.1,
Pbr018647.1, Pbr028524.1, Pbr005476.1, Pbr001722.1, Pbr004166.1, Pbr038189.1, Pbr007649.1, Pbr036735.1, Pbr014581.1, Pbr023937.1, Pbr010850.1, Pbr036152.1, Pbr000017.1, Pbr037725.1, Pbr038597.1, Pbr025026.1, Pbr010045.1, Pbr014147.1, Pbr001160.1, Pbr013079.1, Pbr021821.1, Pbr017774.1, Pbr023722.1, Pbr006765.1, Pbr031259.2,
Pbr028738.1, Pbr026719.1, Pbr037627.1, Pbr013537.1, Pbr021625.1, Pbr011036.1, Pbr030467.1, Pbr003478.1, Pbr020506.1, Pbr006402.1, Pbr013081.1, Pbr042674.1, Pbr000698.1, Pbr018812.1, Pbr032434.9, Pbr023963.1, Pbr037744.1, Pbr025695.1, Pbr021028.1, Pbr004318.1, Pbr038992.1, Pbr028985.1, Pbr003594.1, Pbr026670.1, Pbr041849.1,
Pbr017193.1, Pbr006901.1, Pbr013591.1, Pbr036230.1, Pbr037256.1, Pbr012013.1, Pbr021106.1, Pbr012422.1, Pbr015049.1, Pbr033461.1, Pbr025826.1, Pbr030350.1, Pbr039156.1, Pbr029322.1, Pbr007810.1, Pbr006175.1, Pbr015953.1, Pbr020257.1, Pbr037782.1, Pbr016814.1, Pbr027730.1, Pbr001984.1, Pbr034751.1, Pbr042323.1, Pbr009560.1,
Pbr013323.1, Pbr004238.1, Pbr022700.1, Pbr039645.1, Pbr038318.1, Pbr042912.1, Pbr001444.1, Pbr028474.1, Pbr029723.1, Pbr039854.1, Pbr023179.1, Pbr025199.1, Pbr025196.1, Pbr042582.1, Pbr035504.1, Pbr015528.1, Pbr020168.1, Pbr015228.1, Pbr042387.1, Pbr021103.1, Pbr020751.1, Pbr009499.1, Pbr026508.1, Pbr035067.1, Pbr016089.1,
Pbr010942.1, Pbr014702.1, Pbr028285.1, Pbr039620.1, Pbr027602.1, Pbr031749.1, Pbr000278.1, Pbr035758.1, Pbr033599.1, Pbr033048.1, Pbr031556.1, Pbr022069.1, Pbr041627.1, Pbr038871.1, Pbr004422.1, Pbr010786.1, Pbr008421.1, Pbr039424.1, Pbr041151.1, Pbr018446.1, Pbr006340.1, Pbr022928.1, Pbr042850.1, Pbr032903.1, Pbr041337.1,
Pbr007297.1, Pbr037900.1, Pbr011427.1, Pbr015380.1, Pbr033290.1, Pbr020475.1, Pbr030959.1, Pbr033635.1, Pbr003337.1, Pbr008161.1, Pbr024668.1, Pbr003130.1, Pbr014268.1, Pbr012281.1, Pbr016044.1, Pbr030222.1, Pbr018393.1, Pbr007671.1, Pbr037811.2, Pbr026562.3, Pbr003446.1, Pbr008100.1, Pbr002774.1, Pbr003588.1, Pbr019971.1,
Pbr039685.1, Pbr020945.1, Pbr038355.1, Pbr016872.1, Pbr017331.1, Pbr024553.1, Pbr040114.1, Pbr042697.1, Pbr002432.1, Pbr028514.1, Pbr009431.1, Pbr001752.1, Pbr032731.1, Pbr000795.1, Pbr023928.1, Pbr029031.1, Pbr013399.1, Pbr022407.1, Pbr024070.1, Pbr035529.1, Pbr003103.1, Pbr027292.1, Pbr029874.1, Pbr008310.1, Pbr022254.1,
Pbr015376.1, Pbr012981.1, Pbr042873.1, Pbr037695.1, Pbr009653.1, Pbr024917.1, Pbr017596.1, Pbr037266.1, Pbr014749.1, Pbr041045.1, Pbr037808.1, Pbr027670.1, Pbr028830.1, Pbr035825.1, Pbr012704.1, Pbr010645.1, Pbr030638.1, Pbr005107.1, Pbr021027.1, Pbr006156.1, Pbr013250.1, Pbr040193.1, Pbr010317.1, Pbr031818.1, Pbr017326.1,
Pbr039700.1, Pbr033056.1, Pbr022330.1, Pbr006670.1, Pbr033209.2, Pbr037374.1, Pbr004480.1, Pbr018129.1, Pbr011269.1, Pbr001473.1, Pbr015818.1, Pbr009728.3, Pbr029108.1, Pbr005818.1, Pbr019644.2, Pbr032991.1, Pbr034367.1, Pbr003457.1, Pbr038904.1, Pbr042805.1, Pbr029264.1, Pbr005485.1, Pbr025195.1, Pbr012417.1, Pbr010916.1,
Pbr022622.1, Pbr004426.1, Pbr038604.1, Pbr040693.1, Pbr027454.1, Pbr033909.1, Pbr028825.1, Pbr041452.1, Pbr002865.1, Pbr013669.1, Pbr018896.1, Pbr022429.1, Pbr039116.1, Pbr035029.1, Pbr004752.1, Pbr004075.1, Pbr038726.1, Pbr041555.1, Pbr042784.1, Pbr032734.1, Pbr022820.1, Pbr022019.1, Pbr042652.1, Pbr016223.1, Pbr011232.1,
Pbr041829.1, Pbr003199.1, Pbr017950.1, Pbr040547.1, Pbr033720.1, Pbr035385.1, Pbr041479.1, Pbr033362.1, Pbr030743.1, Pbr020813.1, Pbr019772.1, Pbr027393.1, Pbr015691.1, Pbr042917.1, Pbr025764.1, Pbr004262.1, Pbr016928.2, Pbr012421.1, Pbr042855.1, Pbr006028.1, Pbr016851.1, Pbr018366.1, Pbr014052.1, Pbr041559.1, Pbr020704.1,
Pbr000051.1, Pbr029096.1, Pbr025444.1, Pbr025463.1, Pbr040188.1, Pbr015377.1, Pbr006183.1, Pbr018895.1, Pbr017180.1, Pbr039110.1, Pbr039417.1, Pbr031479.1, Pbr016493.1, Pbr002339.1, Pbr020965.1, Pbr018548.1, Pbr008549.1, Pbr011844.1, Pbr033952.1, Pbr029688.1, Pbr006146.1, Pbr020741.1, Pbr020362.1, Pbr018716.1, Pbr001686.1,
Pbr023617.7, Pbr025259.1, Pbr034216.1, Pbr034193.1, Pbr024403.1, Pbr012527.1, Pbr032763.1, Pbr029742.1, Pbr026746.1, Pbr015415.1, Pbr042734.1, Pbr037172.1, Pbr011565.1, Pbr016129.1, Pbr018819.1, Pbr013047.2, Pbr015791.1, Pbr011218.1, Pbr015572.1, Pbr017978.1, Pbr030471.1, Pbr016414.1, Pbr031705.1, Pbr040283.1, Pbr023296.1,
Pbr026045.1, Pbr024074.1, Pbr026627.1, Pbr026536.1, Pbr018718.1, Pbr027389.1, Pbr006806.1, Pbr012340.1, Pbr003995.1, Pbr013294.1, Pbr017570.1, Pbr024443.1, Pbr001291.1, Pbr026820.1, Pbr021451.2, Pbr032428.1, Pbr007519.1, Pbr039935.1, Pbr038500.1, Pbr014751.1, Pbr013674.1, Pbr034432.1, Pbr003345.1, Pbr003813.1, Pbr021134.2,
Pbr007700.2, Pbr016537.1, Pbr008167.1, Pbr001315.1, Pbr008369.1, Pbr016910.1, Pbr033759.1, Pbr004869.1, Pbr034655.1, Pbr033122.1, Pbr022130.1, Pbr001183.1, Pbr016347.1, Pbr006568.1, Pbr021833.1, Pbr027116.1, Pbr002637.1, Pbr012119.1, Pbr002810.1, Pbr035511.2, Pbr019580.1, Pbr014125.1, Pbr026636.1, Pbr021632.1, Pbr017634.1,
Pbr037084.1, Pbr035823.1, Pbr012493.1, Pbr005572.1, Pbr006489.1, Pbr004732.1, Pbr004988.1, Pbr032131.1, Pbr035575.1, Pbr016462.1, Pbr013124.1, Pbr007137.1, Pbr030868.1, Pbr010814.1, Pbr021372.1, Pbr016884.1, Pbr014286.1, Pbr002163.1, Pbr033548.2, Pbr030205.1, Pbr002603.1, Pbr020655.1, Pbr025305.1, Pbr012203.1, Pbr033302.2,
Pbr003873.1, Pbr012661.1, Pbr010875.1, Pbr032397.1, Pbr007140.1, Pbr009463.1, Pbr040452.1, Pbr031233.1, Pbr039084.1, Pbr042848.1, Pbr039970.1, Pbr023967.1, Pbr004447.1, Pbr009466.1, Pbr019728.1, Pbr020901.1, Pbr038238.1, Pbr024650.2, Pbr029375.2, Pbr029784.1, Pbr014940.1, Pbr027396.1, Pbr022977.1, Pbr002851.1, Pbr003041.1,
Pbr027895.1, Pbr015276.1, Pbr030757.1, Pbr029648.1, Pbr023064.1, Pbr024586.1, Pbr008926.1, Pbr001279.1, Pbr015358.1, Pbr004741.2, Pbr024232.2, Pbr023424.1, Pbr032635.1, Pbr021889.1, Pbr037806.2, Pbr000315.1, Pbr015768.1, Pbr033185.1, Pbr018684.1, Pbr042708.1, Pbr024525.1, Pbr037804.1, Pbr007488.1, Pbr036695.1, Pbr003930.1,
Pbr037325.1, Pbr027004.1, Pbr031960.1, Pbr002199.1, Pbr010120.1, Pbr024744.1, Pbr015980.2, Pbr011925.1, Pbr013651.1, Pbr018927.1, Pbr011451.1, Pbr003174.1, Pbr004470.1, Pbr016002.1, Pbr012565.1, Pbr036378.1, Pbr042858.1, Pbr012539.1, Pbr012255.1, Pbr025367.1, Pbr038505.1, Pbr038717.1, Pbr029452.2, Pbr035238.1, Pbr031351.1,
Pbr022937.1, Pbr020130.1, Pbr007741.1, Pbr012942.1, Pbr040483.1, Pbr040320.1, Pbr029417.1, Pbr027400.1, Pbr027230.1, Pbr021383.1, Pbr006199.1, Pbr016503.1, Pbr002617.1, Pbr000496.1, Pbr019523.1, Pbr010648.1, Pbr000327.1, Pbr019049.1, Pbr041256.2, Pbr017356.1, Pbr012672.1, Pbr025310.1, Pbr006720.1, Pbr004680.1, Pbr001634.1,
Pbr039713.1, Pbr022315.1, Pbr027326.1, Pbr005821.1, Pbr026349.1, Pbr036163.1, Pbr002680.1, Pbr000451.1, Pbr007685.1, Pbr028319.1, Pbr018189.1, Pbr041662.1, Pbr029941.1, Pbr016272.1, Pbr022725.1, Pbr015581.1, Pbr009492.1, Pbr038211.1, Pbr005283.1, Pbr041505.1, Pbr012218.1, Pbr004893.1, Pbr011995.1, Pbr011138.1, Pbr025239.1,
Pbr020584.3, Pbr018750.1, Pbr037319.1, Pbr004310.1, Pbr042613.1, Pbr005178.1, Pbr006716.1, Pbr021952.1, Pbr003796.1, Pbr036084.1, Pbr005357.1, Pbr015511.1, Pbr038472.1, Pbr018987.1, Pbr020927.1, Pbr020863.1, Pbr035570.1, Pbr026534.1, Pbr030032.1, Pbr029256.1, Pbr031535.1, Pbr026168.1, Pbr022673.1, Pbr034639.1, Pbr038533.1,
Pbr016640.1, Pbr042638.1, Pbr012103.1, Pbr003760.2, Pbr031980.1, Pbr003704.1, Pbr013224.1, Pbr022178.1, Pbr016896.1, Pbr012230.1, Pbr011058.1, Pbr003935.1, Pbr015975.1, Pbr042055.1, Pbr041037.1, Pbr012886.1, Pbr042406.1, Pbr013287.1, Pbr042066.1, Pbr013715.1, Pbr012158.1, Pbr008839.1, Pbr024425.1, Pbr028785.1, Pbr005022.1,
Pbr005350.1, Pbr000646.1, Pbr030825.1, Pbr007334.1, Pbr042138.1, Pbr022486.1, Pbr004914.1, Pbr001234.1, Pbr016544.1, Pbr000050.1, Pbr018578.1, Pbr038834.1, Pbr027207.1, Pbr029789.1, Pbr025956.1, Pbr017900.1, Pbr028663.1, Pbr008258.1, Pbr039243.1, Pbr014179.1, Pbr020860.1, Pbr029428.1, Pbr015569.1, Pbr005479.1, Pbr038418.1,
Pbr021101.1, Pbr008040.1, Pbr001450.1, Pbr020214.1, Pbr005976.1, Pbr038498.1, Pbr002683.1, Pbr041081.1, Pbr036627.1, Pbr015421.1, Pbr042868.1, Pbr017916.1, Pbr035945.1, Pbr032586.1, Pbr011585.2, Pbr013401.1, Pbr000025.1, Pbr007789.1, Pbr026565.1, Pbr028132.1, Pbr010204.1, Pbr037585.1, Pbr038308.1, Pbr002193.1, Pbr024163.1,
Pbr007554.1, Pbr036461.1, Pbr037489.1, Pbr002484.1, Pbr036134.1, Pbr016401.1, Pbr039773.1, Pbr010971.1, Pbr011420.1, Pbr025072.1, Pbr026953.1, Pbr001097.1, Pbr019289.1, Pbr006397.1, Pbr014157.1, Pbr001675.1, Pbr032632.1, Pbr042080.1, Pbr015146.1, Pbr012727.1, Pbr026709.1, Pbr021051.1, Pbr038791.1, Pbr027948.1, Pbr018946.1,
Pbr033113.1, Pbr002693.1, Pbr002740.1, Pbr032015.1, Pbr011971.1, Pbr033501.1, Pbr008331.1, Pbr003797.1, Pbr031217.1, Pbr030229.1, Pbr038501.1, Pbr032585.3, Pbr015339.1, Pbr003673.1, Pbr023187.1, Pbr028288.1, Pbr005161.1, Pbr000012.1, Pbr032352.1, Pbr016636.1, Pbr031206.1, Pbr004968.1, Pbr009285.1, Pbr013985.1, Pbr038232.1,
Pbr036467.1, Pbr030846.2, Pbr025627.1, Pbr038486.1, Pbr031539.1, Pbr032071.1, Pbr033184.1, Pbr031852.2, Pbr024649.1, Pbr039987.1, Pbr039799.1, Pbr028930.1, Pbr002813.1, Pbr027676.1, Pbr024723.3, Pbr013739.2, Pbr017341.1, Pbr001589.1, Pbr017840.1, Pbr025663.1, Pbr040933.1, Pbr031045.1, Pbr033721.1, Pbr020838.1, Pbr005227.1,
Pbr039611.1, Pbr026070.1, Pbr042770.1, Pbr042563.1, Pbr015098.1, Pbr012378.1, Pbr023082.1, Pbr017388.1, Pbr025020.1, Pbr026497.1, Pbr036059.1, Pbr029621.1, Pbr019955.1, Pbr027170.2, Pbr024168.1, Pbr040470.1, Pbr038773.1, Pbr029126.1, Pbr015744.1, Pbr017760.1, Pbr024644.2, Pbr033644.1, Pbr033329.1, Pbr009906.1, Pbr042810.1,
Pbr003866.1, Pbr028805.1, Pbr005157.1, Pbr005809.1, Pbr007713.1, Pbr013832.1, Pbr010177.1, Pbr000823.1, Pbr037124.1, Pbr002186.1, Pbr009529.1, Pbr015424.1, Pbr034774.1, Pbr039646.1, Pbr011428.1, Pbr003455.1, Pbr027503.1, Pbr017745.1, Pbr023683.1, Pbr023070.1, Pbr007373.1, Pbr010897.1, Pbr010370.1, Pbr007868.1, Pbr019542.1,
Pbr005825.1, Pbr028455.1, Pbr012758.1, Pbr024366.2, Pbr011219.1, Pbr030235.1, Pbr029237.1, Pbr022943.1, Pbr012348.1, Pbr018552.1, Pbr021907.1, Pbr018531.1, Pbr027919.1, Pbr028375.1, Pbr026249.1, Pbr019412.1, Pbr033729.1, Pbr005037.1, Pbr019511.3, Pbr034596.1, Pbr009090.1, Pbr015319.1, Pbr010835.1, Pbr041695.1, Pbr023344.1,
Pbr009896.1, Pbr024387.1, Pbr017212.1, Pbr020755.1, Pbr019730.1, Pbr008172.1, Pbr027120.1, Pbr010154.1, Pbr024298.1, Pbr002461.2, Pbr038142.1, Pbr038260.1, Pbr036119.1, Pbr016101.1, Pbr036340.1, Pbr011848.1, Pbr009044.1, Pbr042587.3, Pbr007074.1, Pbr019439.1, Pbr039501.1, Pbr007424.1, Pbr009057.1, Pbr004704.1, Pbr016134.1,
Pbr041155.1, Pbr030728.1, Pbr019362.1, Pbr038203.1, Pbr040063.1, Pbr042798.1, Pbr020023.1, Pbr025840.1, Pbr042771.1, Pbr024563.1, Pbr009377.1, Pbr005591.1, Pbr000492.1, Pbr041099.1, Pbr022727.1, Pbr037414.1, Pbr009234.1, Pbr014711.1, Pbr021206.1, Pbr006579.1, Pbr026312.1, Pbr008074.1, Pbr029399.1, Pbr009310.1, Pbr029181.1,
Pbr000382.1, Pbr003024.1, Pbr035869.1, Pbr015373.1, Pbr022615.1, Pbr034733.1, Pbr008318.1, Pbr008628.1, Pbr028939.1, Pbr018941.1, Pbr028412.2, Pbr034669.1, Pbr022671.1, Pbr022807.1, Pbr007215.1, Pbr011469.1, Pbr030800.1, Pbr028360.1, Pbr022865.1, Pbr020234.1, Pbr025955.1, Pbr005439.1, Pbr035879.1, Pbr041427.1, Pbr022891.1,
Pbr004165.1, Pbr030962.1, Pbr038251.1, Pbr019333.1, Pbr038592.1, Pbr009913.1, Pbr033971.1, Pbr022229.1, Pbr036005.1, Pbr014371.1, Pbr035074.1, Pbr037296.1, Pbr003875.1, Pbr018635.1, Pbr022883.1, Pbr032850.1, Pbr041140.1, Pbr022211.1, Pbr034351.1, Pbr022436.1, Pbr042400.1, Pbr018468.1, Pbr034772.1, Pbr013600.1, Pbr042147.1,
Pbr039761.1, Pbr023168.1, Pbr003523.1, Pbr021377.1, Pbr042662.1, Pbr042572.1, Pbr012771.1, Pbr024995.1, Pbr018175.1, Pbr041474.1, Pbr039351.1, Pbr021993.1, Pbr018853.1, Pbr000281.1, Pbr022530.1, Pbr026128.1, Pbr000792.1, Pbr017276.1, Pbr012685.1, Pbr022100.1, Pbr024859.1, Pbr005597.1, Pbr016168.1, Pbr033146.1, Pbr004942.1,
Pbr027323.1, Pbr013689.1, Pbr005728.1, Pbr025417.1, Pbr030646.2, Pbr040642.1, Pbr014091.1, Pbr027300.1, Pbr006302.1, Pbr000245.1, Pbr016834.1, Pbr028493.1, Pbr039196.1, Pbr035190.1, Pbr014832.1, Pbr021389.1, Pbr039580.1, Pbr030377.1, Pbr022343.1, Pbr016835.1, Pbr011363.1, Pbr006784.1, Pbr038913.1, Pbr013220.1, Pbr017373.1,
Pbr026977.1, Pbr037438.1, Pbr007470.1, Pbr037751.1, Pbr031992.1, Pbr024515.1, Pbr031401.1, Pbr042303.1, Pbr004311.1, Pbr030530.1, Pbr025316.1, Pbr040740.1, Pbr003037.1, Pbr021429.2, Pbr040312.1, Pbr039748.1, Pbr019805.1, Pbr023253.1, Pbr023768.1, Pbr030940.1, Pbr008740.1, Pbr024477.1, Pbr038527.1, Pbr042764.1, Pbr002489.1,
Pbr009061.1, Pbr034769.1, Pbr024600.1, Pbr007272.1, Pbr020900.1, Pbr026727.1, Pbr011859.1, Pbr018190.1, Pbr023775.1, Pbr005852.1, Pbr013523.1, Pbr042902.1, Pbr027836.1, Pbr040231.1, Pbr041918.1, Pbr027203.1, Pbr029771.1, Pbr021850.1, Pbr000149.1, Pbr039295.2, Pbr007840.1, Pbr039696.1, Pbr014131.1, Pbr040080.1, Pbr033308.1,
Pbr008502.1, Pbr016120.1, Pbr031299.1, Pbr003161.1, Pbr007758.1, Pbr038702.1, Pbr032730.1, Pbr008540.1, Pbr013850.1, Pbr020112.1, Pbr004666.1, Pbr003350.1, Pbr004948.1, Pbr030361.1, Pbr023799.1, Pbr024322.1, Pbr016043.1, Pbr007418.1, Pbr018476.1, Pbr023210.1, Pbr022914.1, Pbr007195.1, Pbr014143.1, Pbr041426.1, Pbr031126.1,
Pbr035195.1, Pbr039204.1, Pbr028842.1, Pbr004228.1, Pbr026947.1, Pbr034663.1, Pbr022099.1, Pbr022408.1, Pbr039175.1, Pbr041213.1, Pbr031618.1, Pbr015077.1, Pbr020228.1, Pbr021738.1, Pbr022168.1, Pbr032892.1, Pbr006013.1, Pbr036113.1, Pbr036153.1, Pbr020872.1, Pbr035859.1, Pbr011790.1, Pbr042808.1, Pbr023132.1, Pbr015309.1,
Pbr035525.1, Pbr042748.1, Pbr039796.1, Pbr023811.1, Pbr027391.1, Pbr001846.1, Pbr002888.1, Pbr003197.1, Pbr005908.1, Pbr026646.1, Pbr033616.1, Pbr027366.1, Pbr018017.1, Pbr036176.1, Pbr003484.1, Pbr025486.1, Pbr021953.1, Pbr021922.1, Pbr003172.1, Pbr036347.1, Pbr022894.1, Pbr030777.1, Pbr011145.1, Pbr034233.1, Pbr032405.1,
Pbr019079.1, Pbr001061.1, Pbr020535.1, Pbr034056.1, Pbr032128.3, Pbr010277.1, Pbr038674.1, Pbr006643.1, Pbr011801.1, Pbr001323.1, Pbr033123.2, Pbr028713.1, Pbr022822.1, Pbr030595.1, Pbr016108.1, Pbr041031.1, Pbr024858.1, Pbr041128.1, Pbr039950.1, Pbr034625.1, Pbr011476.2, Pbr025809.1, Pbr032523.2, Pbr013935.1, Pbr005930.1,
Pbr026131.1, Pbr004138.1, Pbr007743.1, Pbr020227.1, Pbr034545.1, Pbr011464.1, Pbr022887.1, Pbr008431.1, Pbr017913.2, Pbr012155.1, Pbr022142.1, Pbr018975.1, Pbr039778.1, Pbr003934.1, Pbr036008.1, Pbr020640.1, Pbr008672.1, Pbr016260.1, Pbr000725.1, Pbr001427.1, Pbr000224.1, Pbr002778.1, Pbr031321.1, Pbr003324.1, Pbr002508.1,
Pbr013041.2, Pbr017981.1, Pbr019795.1, Pbr021507.1, Pbr000989.1, Pbr023108.1, Pbr039066.1, Pbr041934.1, Pbr002657.1, Pbr014188.1, Pbr014866.1, Pbr005644.1, Pbr007627.1, Pbr032458.1, Pbr036918.1, Pbr002918.1, Pbr032256.1, Pbr004698.1, Pbr007356.1, Pbr010148.1, Pbr006191.1, Pbr008662.1, Pbr039082.1, Pbr031990.1, Pbr028887.1
